DTTP biosynthesis in Candidatus Sodalis pierantonii str. SOPE

Class: Pyrimidine metabolism. Proteins placed by automatic annotation (unreviewed entries).

Member: thymidylate synthase (EC 2.1.1.45). Genes: thyA (SOPEG_3439, W0HLN4)
  dUMP + (6R)-5,10-methylene-5,6,7,8-tetrahydrofolate = 7,8-dihydrofolate + dTMP [RHEA:12104]
